A KEGG organism pathway
Organism: Paracoccus homiensis (Prokaryotes > Bacteria > Alphaproteobacteria > Paracoccus)
The steps and any description are KEGG's general ones. This genome's genes are matched to them by orthology.
Only part of this genome's gene assignments is listed here.

Genes:
* rpoB (ACLISE_03340): DNA-directed RNA polymerase subunit beta [K03043; EC 2.7.7.6]
* rpoC (ACLISE_03345): DNA-directed RNA polymerase subunit beta' [K03046; EC 2.7.7.6]
* rpoZ (ACLISE_10865): DNA-directed RNA polymerase subunit omega [K03060; EC 2.7.7.6]

Name of this pathway: RNA polymerase - Paracoccus homiensis
KEGG pathway phoi03020
Class: Genetic Information Processing > Transcription
